Chorismate biosynthesis in Polynucleobacter brandtiae

Class: Metabolic intermediate biosynthesis. Proteins placed by automatic annotation (unreviewed entries).

Sub-pathway: chorismate from D-erythrose 4-phosphate and phosphoenolpyruvate
Step 1 of 7: 3-deoxy-7-phosphoheptulonate synthase (EC 2.5.1.54). Genes: B0G85_1349 (A0A2M8VPZ1)
  D-erythrose 4-phosphate + phosphoenolpyruvate + H2O = 7-phospho-2-dehydro-3-deoxy-D-arabino-heptonate + phosphate [RHEA:14717]
Step 2 of 7: 3-dehydroquinate synthase (EC 4.2.3.4). Genes: aroB (B0G85_1127, A0A2M8VRS6)
  7-phospho-2-dehydro-3-deoxy-D-arabino-heptonate = 3-dehydroquinate + phosphate [RHEA:21968]
Step 3 of 7: 3-dehydroquinate dehydratase (EC 4.2.1.10). Genes: aroQ (B0G85_1004, A0A2M8VRB5)
  3-dehydroquinate = 3-dehydroshikimate + H2O [RHEA:21096]
Step 4 of 7: shikimate dehydrogenase (NADP(+)) (EC 1.1.1.25). Genes: aroE (B0G85_0998, A0A2M8VRD3)
  shikimate + NADP(+) = 3-dehydroshikimate + NADPH + H(+) [RHEA:17737]
Step 5 of 7: shikimate kinase (EC 2.7.1.71). Genes: aroK (B0G85_1126, A0A2M8VRN8)
  shikimate + ATP = 3-phosphoshikimate + ADP + H(+) [RHEA:13121]
Step 6 of 7: 3-phosphoshikimate 1-carboxyvinyltransferase (EC 2.5.1.19). Genes: aroA (B0G85_0646, A0A2M8VZG1)
  3-phosphoshikimate + phosphoenolpyruvate = 5-O-(1-carboxyvinyl)-3-phosphoshikimate + phosphate [RHEA:21256]
Step 7 of 7: chorismate synthase (EC 4.2.3.5). Genes: aroC (B0G85_0036, A0A2M8VXV7)
  5-O-(1-carboxyvinyl)-3-phosphoshikimate = chorismate + phosphate [RHEA:21020]
